# Ether lipid metabolism - Butyricimonas faecihominis
KEGG pathway bfh00565
Organism: Butyricimonas faecihominis (Prokaryotes > Bacteria > Bacteroidota > Butyricimonas)
Derived from the reference map by orthology, which does not show that the pathway is active here.
Class: Metabolism > Lipid metabolism

## Genes
- F1611_10270: phospholipase
